XMP biosynthesis via de novo pathway in Thiocystis violascens DSM 198

Class: Purine metabolism. Proteins placed by automatic annotation (unreviewed entries).

Sub-pathway: XMP from IMP
Step 1 of 1: IMP dehydrogenase (EC 1.1.1.205). Genes: guaB (Thivi_2265, I3YB46)
  IMP + NAD(+) + H2O = XMP + NADH + H(+) [RHEA:11708]
